Organism: Siccibacter colletis YSD YN2, genome GCF_025914095.1 (Gammaproteobacteria); 7 of 9 orthologous groups of one pathway present.

- FolE, GTP cyclohydrolase I (COG0302; EC 3.5.4.16): KFZ77_RS13185 (WP_264384454.1, 223 aa)
  GTP + H2O = 7,8-dihydroneopterin 3'-triphosphate + formate + H(+)
- NIF3, GTP cyclohydrolase II (COG0327; EC 3.5.4.16): KFZ77_RS05635 (WP_031524916.1, 247 aa)
  GTP + H2O = 7,8-dihydroneopterin 3'-triphosphate + formate + H(+)
- FolB, Dihydroneopterin aldolase (COG1539; EC 4.1.2.25): KFZ77_RS02900 (WP_035890731.1, 122 aa), KFZ77_RS13670 (WP_031520547.1, 123 aa)
  7,8-dihydroneopterin = 6-hydroxymethyl-7,8-dihydropterin + glycolaldehyde
- FolK, 7,8-dihydro-6-hydroxymethylpterin-pyrophosphokinase (COG0801; EC 2.7.6.3): KFZ77_RS03720 (WP_264385472.1, 159 aa)
  6-hydroxymethyl-7,8-dihydropterin + ATP = (7,8-dihydropterin-6-yl)methyl diphosphate + AMP + H(+)
- FolP, Dihydropteroate synthase (COG0294; EC 2.5.1.15): KFZ77_RS02330 (WP_031519028.1, 282 aa)
  (7,8-dihydropterin-6-yl)methyl diphosphate + 4-aminobenzoate = 7,8-dihydropteroate + diphosphate
- FolC, Folylpolyglutamate synthase/Dihydrofolate synthase (COG0285; EC 6.3.2.12;EC 6.3.2.17): KFZ77_RS13725 (WP_264386195.1, 422 aa)
  7,8-dihydropteroate + L-glutamate + ATP = 7,8-dihydrofolate + ADP + phosphate + H(+); (6S)-5,6,7,8-tetrahydrofolyl-(gamma-L-Glu)(n) + L-glutamate + ATP = (6S)-5,6,7,8-tetrahydrofolyl-(gamma-L-Glu)(n+1) + ADP + phosphate + H(+)
- FolA, Dihydrofolate reductase (COG0262; EC 1.5.1.3): KFZ77_RS03295 (WP_031518638.1, 159 aa)
  (6S)-5,6,7,8-tetrahydrofolate + NADP(+) = 7,8-dihydrofolate + NADPH + H(+)
Not found in this genome: FolE2 (COG1469), PhoA (COG1785)

Pathway or system: Folate biosynthesis.
